Pathway: Cell cycle - Caulobacter - Roseovarius rhodophyticola
KEGG pathway rrl04112
Organism: Roseovarius rhodophyticola (Prokaryotes > Bacteria > Alphaproteobacteria > Roseovarius)
Genes are placed on KEGG's reference pathway by orthology. The organism may not use every step.
Only part of this genome's gene assignments is listed here.
Class: Cellular Processes > Cell growth and death

Genes
- lon (RZS32_018175): ATP-dependent Lon protease [K01338; EC 3.4.21.53]
- dnaA (RZS32_007330): chromosomal replication initiator protein [K02313]
- RZS32_000785: hypothetical protein [K02651]
- RZS32_012345: hypothetical protein [K02651]
- RZS32_012350: hypothetical protein [K02651]
- RZS32_016200: hypothetical protein [K02651]
- ftsZ (RZS32_014775): cell division protein FtsZ [K03531]
- clpX (RZS32_014230): ATP-dependent Clp protease ATP-binding subunit ClpX [K03544]
- ftsW (RZS32_014725): peptidoglycan glycosyltransferase [K03588; EC 2.4.99.28]
- ftsA (RZS32_014770): cell division protein FtsA [K03590]
- rseP (RZS32_016490): regulator of sigma E protease [K11749; EC 3.4.24.-]
